Organism: Solanum tuberosum
Source: MapMan bin assignment (Mercator4 v7, UniTato)

12 (1):
- Soltu.DM.02G003900

*(EAP3) (2):
- LOC102586148 (BTB/POZ domain-containing protein At3g09030)
- Soltu.DM.09G000450

*(NPH3) (2):
- Soltu.DM.01G044910
- Soltu.DM.10G012930

*(LRB) (7):
Soltu.DM.10G005800, Soltu.DM.08G008130, Soltu.DM.12G008220, Soltu.DM.08G028610, Soltu.DM.08G028580, Soltu.DM.01G034510, Soltu.DM.08G028600

3 (1):
- Soltu.DM.10G022010

*(BT) (6):
- Soltu.DM.02G027750
- Soltu.DM.03G025100
- Soltu.DM.06G026950
- Soltu.DM.06G026960
- Soltu.DM.08G006060
- Soltu.DM.12G019670

*(BPH1) (1):
- Soltu.DM.11G015380

*(BPM) (5):
Soltu.DM.11G025060, Soltu.DM.01G005950, Soltu.DM.01G023810, Soltu.DM.09G022320, Soltu.DM.05G022990

*(AHT) (2):
- Soltu.DM.07G027790
- Soltu.DM.11G011280

*(NCL/NCH) (2):
Soltu.DM.02G007630 Soltu.DM.02G027830

Subgroup 11 (2):
Soltu.DM.06G002220 Soltu.DM.09G017950

*(SETH6) (1):
Soltu.DM.09G023040

Subgroup 13 (2):
- Soltu.DM.05G022360
- Soltu.DM.06G010640

*(NRL) (7):
- Soltu.DM.10G021040
- Soltu.DM.01G029170
- Soltu.DM.11G021150
- Soltu.DM.09G005820
- Soltu.DM.02G002620
- Soltu.DM.02G029750
- Soltu.DM.06G028810

29 (1):
- Soltu.DM.11G021150

14 (1):
Soltu.DM.10G000680

Subgroup 17 (1):
Soltu.DM.04G037630

Subgroup 18 (2):
- Soltu.DM.01G002840
- Soltu.DM.01G001200

Subgroup 19 (1):
Soltu.DM.01G023290

Subgroup 20 (5):
Soltu.DM.02G029870, Soltu.DM.11G026130, Soltu.DM.08G028130, Soltu.DM.11G008050, Soltu.DM.08G025050

Subgroup 21 (2):
Soltu.DM.08G027970 Soltu.DM.08G004440

*(ARIA) (3):
Soltu.DM.06G034720, Soltu.DM.06G034740, Soltu.DM.09G019780

*(DOT3) (1):
- Soltu.DM.05G021440

Subgroup 24 (1):
Soltu.DM.07G016870

Subgroup 25 (1):
- Soltu.DM.10G030410

Subgroup 26 (7):
- Soltu.DM.07G000560
- Soltu.DM.12G027360
- Soltu.DM.12G027370
- Soltu.DM.12G027380
- Soltu.DM.12G027390
- Soltu.DM.12G027400
- Soltu.DM.12G027410

Subgroup 27 (1):
Soltu.DM.03G034520

Subgroup 28 (1):
- Soltu.DM.05G009910

Subgroup 29 (1):
Soltu.DM.09G011290

Subgroup 30 (1):
Soltu.DM.07G016030

Subgroup 31 (2):
Soltu.DM.02G019420, Soltu.DM.07G018420

MapMan bin: Protein homeostasis > ubiquitin-proteasome system > ubiquitin-fold protein conjugation > CULLIN-based E3 ubiquitin ligase activities > CUL3-based E3 ubiquitin ligase complexes > BTB/POZ substrate adaptor component activities
Identifier: 19.2.2.12.4.2
Parent bin: Protein homeostasis > ubiquitin-proteasome system > ubiquitin-fold protein conjugation > CULLIN-based E3 ubiquitin ligase activities > CUL3-based E3 ubiquitin ligase complexes
Child terms with annotated genes: 19 > 2 > 2 > 12 > 4 > 2 > 12 (1); Protein homeostasis > ubiquitin-proteasome system > ubiquitin-fold protein conjugation > CULLIN-based E3 ubiquitin ligase activities > CUL3-based E3 ubiquitin ligase complexes > BTB/POZ substrate adaptor component activities > substrate adaptor *(EAP3) (2); Protein homeostasis > ubiquitin-proteasome system > ubiquitin-fold protein conjugation > CULLIN-based E3 ubiquitin ligase activities > CUL3-based E3 ubiquitin ligase complexes > BTB/POZ substrate adaptor component activities > substrate adaptor *(NPH3) (2); Protein homeostasis > ubiquitin-proteasome system > ubiquitin-fold protein conjugation > CULLIN-based E3 ubiquitin ligase activities > CUL3-based E3 ubiquitin ligase complexes > BTB/POZ substrate adaptor component activities > substrate adaptor *(LRB) (7); 19 > 2 > 2 > 12 > 4 > 2 > 3 (1); Protein homeostasis > ubiquitin-proteasome system > ubiquitin-fold protein conjugation > CULLIN-based E3 ubiquitin ligase activities > CUL3-based E3 ubiquitin ligase complexes > BTB/POZ substrate adaptor component activities > substrate adaptor *(BT) (6); Protein homeostasis > ubiquitin-proteasome system > ubiquitin-fold protein conjugation > CULLIN-based E3 ubiquitin ligase activities > CUL3-based E3 ubiquitin ligase complexes > BTB/POZ substrate adaptor component activities > substrate adaptor *(BPH1) (1); Protein homeostasis > ubiquitin-proteasome system > ubiquitin-fold protein conjugation > CULLIN-based E3 ubiquitin ligase activities > CUL3-based E3 ubiquitin ligase complexes > BTB/POZ substrate adaptor component activities > substrate adaptor *(BPM) (5); Protein homeostasis > ubiquitin-proteasome system > ubiquitin-fold protein conjugation > CULLIN-based E3 ubiquitin ligase activities > CUL3-based E3 ubiquitin ligase complexes > BTB/POZ substrate adaptor component activities > substrate adaptor *(AHT) (2); Protein homeostasis > ubiquitin-proteasome system > ubiquitin-fold protein conjugation > CULLIN-based E3 ubiquitin ligase activities > CUL3-based E3 ubiquitin ligase complexes > BTB/POZ substrate adaptor component activities > substrate adaptor *(NCL/NCH) (2); Protein homeostasis > ubiquitin-proteasome system > ubiquitin-fold protein conjugation > CULLIN-based E3 ubiquitin ligase activities > CUL3-based E3 ubiquitin ligase complexes > BTB/POZ substrate adaptor component activities > substrate adaptor (2); Protein homeostasis > ubiquitin-proteasome system > ubiquitin-fold protein conjugation > CULLIN-based E3 ubiquitin ligase activities > CUL3-based E3 ubiquitin ligase complexes > BTB/POZ substrate adaptor component activities > substrate adaptor *(SETH6) (1); Protein homeostasis > ubiquitin-proteasome system > ubiquitin-fold protein conjugation > CULLIN-based E3 ubiquitin ligase activities > CUL3-based E3 ubiquitin ligase complexes > BTB/POZ substrate adaptor component activities > substrate adaptor (2); Protein homeostasis > ubiquitin-proteasome system > ubiquitin-fold protein conjugation > CULLIN-based E3 ubiquitin ligase activities > CUL3-based E3 ubiquitin ligase complexes > BTB/POZ substrate adaptor component activities > substrate adaptor *(NRL) (7); 19 > 2 > 2 > 12 > 4 > 2 > 29 (1); 19 > 2 > 2 > 12 > 4 > 2 > 14 (1); Protein homeostasis > ubiquitin-proteasome system > ubiquitin-fold protein conjugation > CULLIN-based E3 ubiquitin ligase activities > CUL3-based E3 ubiquitin ligase complexes > BTB/POZ substrate adaptor component activities > substrate adaptor (1); Protein homeostasis > ubiquitin-proteasome system > ubiquitin-fold protein conjugation > CULLIN-based E3 ubiquitin ligase activities > CUL3-based E3 ubiquitin ligase complexes > BTB/POZ substrate adaptor component activities > substrate adaptor (2); Protein homeostasis > ubiquitin-proteasome system > ubiquitin-fold protein conjugation > CULLIN-based E3 ubiquitin ligase activities > CUL3-based E3 ubiquitin ligase complexes > BTB/POZ substrate adaptor component activities > substrate adaptor (1); Protein homeostasis > ubiquitin-proteasome system > ubiquitin-fold protein conjugation > CULLIN-based E3 ubiquitin ligase activities > CUL3-based E3 ubiquitin ligase complexes > BTB/POZ substrate adaptor component activities > substrate adaptor (5); Protein homeostasis > ubiquitin-proteasome system > ubiquitin-fold protein conjugation > CULLIN-based E3 ubiquitin ligase activities > CUL3-based E3 ubiquitin ligase complexes > BTB/POZ substrate adaptor component activities > substrate adaptor (2); Protein homeostasis > ubiquitin-proteasome system > ubiquitin-fold protein conjugation > CULLIN-based E3 ubiquitin ligase activities > CUL3-based E3 ubiquitin ligase complexes > BTB/POZ substrate adaptor component activities > substrate adaptor *(ARIA) (3); Protein homeostasis > ubiquitin-proteasome system > ubiquitin-fold protein conjugation > CULLIN-based E3 ubiquitin ligase activities > CUL3-based E3 ubiquitin ligase complexes > BTB/POZ substrate adaptor component activities > substrate adaptor *(DOT3) (1); Protein homeostasis > ubiquitin-proteasome system > ubiquitin-fold protein conjugation > CULLIN-based E3 ubiquitin ligase activities > CUL3-based E3 ubiquitin ligase complexes > BTB/POZ substrate adaptor component activities > substrate adaptor (1); Protein homeostasis > ubiquitin-proteasome system > ubiquitin-fold protein conjugation > CULLIN-based E3 ubiquitin ligase activities > CUL3-based E3 ubiquitin ligase complexes > BTB/POZ substrate adaptor component activities > substrate adaptor (1); Protein homeostasis > ubiquitin-proteasome system > ubiquitin-fold protein conjugation > CULLIN-based E3 ubiquitin ligase activities > CUL3-based E3 ubiquitin ligase complexes > BTB/POZ substrate adaptor component activities > substrate adaptor (7); Protein homeostasis > ubiquitin-proteasome system > ubiquitin-fold protein conjugation > CULLIN-based E3 ubiquitin ligase activities > CUL3-based E3 ubiquitin ligase complexes > BTB/POZ substrate adaptor component activities > substrate adaptor (1); Protein homeostasis > ubiquitin-proteasome system > ubiquitin-fold protein conjugation > CULLIN-based E3 ubiquitin ligase activities > CUL3-based E3 ubiquitin ligase complexes > BTB/POZ substrate adaptor component activities > substrate adaptor (1); Protein homeostasis > ubiquitin-proteasome system > ubiquitin-fold protein conjugation > CULLIN-based E3 ubiquitin ligase activities > CUL3-based E3 ubiquitin ligase complexes > BTB/POZ substrate adaptor component activities > substrate adaptor (1); Protein homeostasis > ubiquitin-proteasome system > ubiquitin-fold protein conjugation > CULLIN-based E3 ubiquitin ligase activities > CUL3-based E3 ubiquitin ligase complexes > BTB/POZ substrate adaptor component activities > substrate adaptor (1); Protein homeostasis > ubiquitin-proteasome system > ubiquitin-fold protein conjugation > CULLIN-based E3 ubiquitin ligase activities > CUL3-based E3 ubiquitin ligase complexes > BTB/POZ substrate adaptor component activities > substrate adaptor (2)
